DTTP biosynthesis in Coprobacter fastidiosus NSB1 = JCM 33896

Class: Pyrimidine metabolism. Proteins placed by automatic annotation (unreviewed entries).

Member: thymidylate synthase (EC 2.1.1.45). Genes: thyA (BC742_1922, A0A495VNW6)
  dUMP + (6R)-5,10-methylene-5,6,7,8-tetrahydrofolate = 7,8-dihydrofolate + dTMP [RHEA:12104]
